A KEGG organism pathway
Organism: Immundisolibacter cernigliae (Prokaryotes > Bacteria > other Gammaproteobacteria > Immundisolibacter)
Projected from a reference pathway through KEGG orthologs, so not all of it need apply to this organism.

Reaction sequence 1:
(1) L-Glutamate => L-Glutamyl-tRNA(Glu). tRNA(Glu) + L-Glutamate + ATP <=> L-Glutamyl-tRNA(Glu) + Diphosphate + AMP (R05578, EC 6.1.1.17). Catalysed by glutamyl-tRNA synthetase: PG2T_01320.
(2) L-Glutamyl-tRNA(Glu) => (S)-4-Amino-5-oxopentanoate. L-Glutamyl-tRNA(Glu) + NADPH + H+ <=> (S)-4-Amino-5-oxopentanoate + tRNA(Glu) + NADP+ (R04109, EC 1.2.1.70). Catalysed by glutamyl-tRNA reductase: PG2T_07200.
(3) (S)-4-Amino-5-oxopentanoate => 5-Aminolevulinate. 5-Aminolevulinate <=> (S)-4-Amino-5-oxopentanoate (R02272, EC 5.4.3.8). Catalysed by glutamate-1-semialdehyde 2,1-aminomutase: PG2T_11195.
(4) 5-Aminolevulinate => Porphobilinogen. 2 5-Aminolevulinate <=> Porphobilinogen + 2 H2O (R00036, EC 4.2.1.24). Catalysed by porphobilinogen synthase: PG2T_08795.
(5) Porphobilinogen => Hydroxymethylbilane. 4 Porphobilinogen + H2O <=> Hydroxymethylbilane + 4 Ammonia (R00084, EC 2.5.1.61). Catalysed by hydroxymethylbilane synthase: PG2T_13035.
(6) Hydroxymethylbilane => Uroporphyrinogen III. Hydroxymethylbilane <=> Uroporphyrinogen III + H2O (R03165, EC 4.2.1.75). Catalysed by uroporphyrinogen-III synthase: PG2T_13030.
(7) Uroporphyrinogen III => Coproporphyrinogen III. Uroporphyrinogen III <=> Coproporphyrinogen III + 4 CO2 (R03197, EC 4.1.1.37). Catalysed by uroporphyrinogen decarboxylase: hemE (PG2T_00590).
(8) Coproporphyrinogen III => Protoporphyrinogen IX. Coproporphyrinogen III + Oxygen <=> Protoporphyrinogen IX + 2 CO2 + 2 H2O (R03220, EC 1.3.3.3). Catalysed by coproporphyrinogen III oxidase: PG2T_02905.
(9) Protoporphyrinogen IX => Protoporphyrin. Protoporphyrinogen IX + 3 Acceptor <=> Protoporphyrin + 3 Reduced acceptor (R12605, EC 1.3.99.-). Catalysed by protoporphyrinogen IX oxidase: PG2T_10075.
(10) Protoporphyrin => Heme. Protoporphyrin + Fe2+ <=> Heme + 2 H+ (R00310, EC 4.98.1.1). Catalysed by protoporphyrin/coproporphyrin ferrochelatase: hemH (PG2T_04745).

Reaction sequence 2:
(1) Cob(II)yrinate a,c diamide => Adenosyl cobyrinate a,c diamide. 2 ATP + 2 Cob(II)yrinate a,c diamide + [Reduced NADPH---hemoprotein reductase] <=> 2 Triphosphate + 2 Adenosyl cobyrinate a,c diamide + [Oxidized NADPH---hemoprotein reductase] (R12184, EC 2.5.1.17). Catalysed by cob(I)alamin adenosyltransferase: PG2T_11850; cob(I)alamin adenosyltransferase: PG2T_14250.
(2) Adenosyl cobyrinate a,c diamide => Adenosyl cobyrinate hexaamide. Adenosyl cobyrinate a,c diamide + 4 L-Glutamine + 4 ATP + 4 H2O <=> Adenosyl cobyrinate hexaamide + 4 L-Glutamate + 4 Orthophosphate + 4 ADP (R05225, EC 6.3.5.10). Catalysed by adenosylcobyric acid synthase: PG2T_14220.
(3) Adenosyl cobyrinate hexaamide => Adenosyl cobinamide. ATP + Adenosyl cobyrinate hexaamide + (R)-1-Aminopropan-2-ol <=> ADP + Orthophosphate + Adenosyl cobinamide (R07302, EC 6.3.1.10). Catalysed by cobalamin biosynthesis protein CobC: PG2T_14230; adenosylcobinamide-phosphate synthase: PG2T_14235.
(4) Adenosyl cobinamide => Adenosyl cobinamide phosphate. Adenosyl cobinamide + ATP <=> Adenosyl cobinamide phosphate + ADP (R05221, EC 2.7.1.156). Catalysed by adenosylcobinamide kinase / adenosylcobinamide-phosphate guanylyltransferase: PG2T_02755. Alternatively: Adenosyl cobinamide + GTP <=> Adenosyl cobinamide phosphate + GDP (R06558, EC 2.7.1.156). Catalysed by adenosylcobinamide kinase / adenosylcobinamide-phosphate guanylyltransferase: PG2T_02755.
  Alternative to steps 3-4: Adenosyl cobyrinate hexaamide => Adenosyl cobinamide phosphate. Adenosyl cobyrinate hexaamide + D-1-Aminopropan-2-ol O-phosphate + ATP <=> Adenosyl cobinamide phosphate + ADP + Orthophosphate (R06529, EC 6.3.1.10). Catalysed by cobalamin biosynthesis protein CobC: PG2T_14230; adenosylcobinamide-phosphate synthase: PG2T_14235.
(5) Adenosyl cobinamide phosphate => Adenosine-GDP-cobinamide. Adenosyl cobinamide phosphate + GTP <=> Adenosine-GDP-cobinamide + Diphosphate (R05222, EC 2.7.7.62). Catalysed by adenosylcobinamide kinase / adenosylcobinamide-phosphate guanylyltransferase: PG2T_02755.
(6) New starting compound: Dimethylbenzimidazole => N1-(5-Phospho-alpha-D-ribosyl)-5,6-dimethylbenzimidazole. Nicotinate D-ribonucleotide + Dimethylbenzimidazole <=> Nicotinate + N1-(5-Phospho-alpha-D-ribosyl)-5,6-dimethylbenzimidazole + H+ (R04148, EC 2.4.2.21). Catalysed by nicotinate-nucleotide--dimethylbenzimidazole phosphoribosyltransferase: PG2T_02760.
(7) N1-(5-Phospho-alpha-D-ribosyl)-5,6-dimethylbenzimidazole => alpha-Ribazole. N1-(5-Phospho-alpha-D-ribosyl)-5,6-dimethylbenzimidazole + H2O <=> alpha-Ribazole + Orthophosphate (R04594, EC 3.1.3.73). Catalysed by alpha-ribazole phosphatase: PG2T_04950.
(8) Adenosine-GDP-cobinamide + alpha-Ribazole => Cobamide coenzyme. Cobamide coenzyme + GMP <=> Adenosine-GDP-cobinamide + alpha-Ribazole (R05223, EC 2.7.8.26). Catalysed by adenosylcobinamide-GDP ribazoletransferase: PG2T_02765.

Reaction sequence 3:
(1) L-Glutamyl-tRNA(Glu) => (S)-4-Amino-5-oxopentanoate. Reaction R04109 (PG2T_07200), as in step 2 of reaction sequence 1.
(2) (S)-4-Amino-5-oxopentanoate => 5-Aminolevulinate. Reaction R02272 (PG2T_11195), as in step 3 of reaction sequence 1.
(3) 5-Aminolevulinate => Porphobilinogen. Reaction R00036 (PG2T_08795), as in step 4 of reaction sequence 1.
(4) Porphobilinogen => Hydroxymethylbilane. Reaction R00084 (PG2T_13035), as in step 5 of reaction sequence 1.
(5) Hydroxymethylbilane => Uroporphyrinogen III. Reaction R03165 (PG2T_13030), as in step 6 of reaction sequence 1.
(6) Uroporphyrinogen III => Precorrin 2. 2 S-Adenosyl-L-methionine + Uroporphyrinogen III <=> 2 S-Adenosyl-L-homocysteine + Precorrin 2 (R03194, EC 2.1.1.107). Catalysed by uroporphyrin-III C-methyltransferase / precorrin-2 dehydrogenase / sirohydrochlorin ferrochelatase: PG2T_07305; uroporphyrin-III C-methyltransferase: PG2T_14705.
(7) Precorrin 2 => Sirohydrochlorin. Precorrin 2 + NAD+ <=> Sirohydrochlorin + NADH + H+ (R03947, EC 1.3.1.76). Catalysed by uroporphyrin-III C-methyltransferase / precorrin-2 dehydrogenase / sirohydrochlorin ferrochelatase: PG2T_07305.
(8) Sirohydrochlorin => Siroheme. Siroheme + 2 H+ <=> Fe2+ + Sirohydrochlorin (R02864, EC 4.99.1.4). Catalysed by uroporphyrin-III C-methyltransferase / precorrin-2 dehydrogenase / sirohydrochlorin ferrochelatase: PG2T_07305.

Further reactions:
  Cobyrinate => Cob(II)yrinate a,c diamide. Cobyrinate + 2 L-Glutamine + 2 ATP + 2 H2O <=> Cob(II)yrinate a,c diamide + 2 L-Glutamate + 2 ADP + 2 Orthophosphate (R05815, EC 6.3.5.11). Catalysed by cobyrinic acid a,c-diamide synthase: PG2T_14245.
  Hydrogenobyrinate => Hydrogenobyrinate a,c diamide. Hydrogenobyrinate + 2 L-Glutamine + 2 ATP + 2 H2O <=> Hydrogenobyrinate a,c diamide + 2 Orthophosphate + 2 L-Glutamate + 2 ADP (R05224, EC 6.3.5.9). Catalysed by cobyrinic acid a,c-diamide synthase: PG2T_14245.
  Coproporphyrin III => Fe-coproporphyrin III. Fe-coproporphyrin III + 2 H+ <=> Coproporphyrin III + Fe2+ (R11329, EC 4.99.1.9). Catalysed by protoporphyrin/coproporphyrin ferrochelatase: hemH.
  Cob(I)yrinate a,c diamide => Adenosyl cobyrinate a,c diamide. Cob(I)yrinate a,c diamide + ATP <=> Adenosyl cobyrinate a,c diamide + Triphosphate (R05220, EC 2.5.1.17). Catalysed by cob(I)alamin adenosyltransferase: PG2T_11850; cob(I)alamin adenosyltransferase: PG2T_14250.
  Uroporphyrinogen I => Coproporphyrinogen I. Uroporphyrinogen I <=> Coproporphyrinogen I + 4 CO2 (R04972, EC 4.1.1.37). Catalysed by uroporphyrinogen decarboxylase: hemE.
  Fe2+ => Fe3+. Oxygen + 4 Fe2+ + 4 H+ <=> 4 Fe3+ + 2 H2O (R00078, EC 1.16.3.1). Catalysed by bacterioferritin: PG2T_09690, PG2T_12005.
  Heme => Heme O. Heme + H2O + trans,trans-Farnesyl diphosphate <=> Heme O + Diphosphate (R07411, EC 2.5.1.141). Catalysed by heme o synthase: PG2T_02795.
  Heme O => Heme A. Heme O + H2O + 2 Acceptor <=> Heme A + 2 Reduced acceptor (R07412, EC 1.17.99.9). Catalysed by heme a synthase: PG2T_02800.
  Heme => Biliverdin-IX-delta + Fe2+. Heme + 3 Reduced acceptor + 3 Oxygen <=> Biliverdin-IX-delta + CO + Fe2+ + 3 Acceptor + 3 H2O (R11816, EC 1.14.99.58). Catalysed by heme oxygenase (biliverdin-IX-beta and delta-forming): PG2T_07365.
  Heme => Biliverdin-IX-beta + Fe2+. Heme + 3 Reduced acceptor + 3 Oxygen <=> Biliverdin-IX-beta + CO + Fe2+ + 3 Acceptor + 3 H2O (R11817, EC 1.14.99.58). Catalysed by heme oxygenase (biliverdin-IX-beta and delta-forming): PG2T_07365.
  Adenosyl cobinamide => Adenosyl cobyrinate hexaamide. Adenosyl cobyrinate hexaamide + (R)-1-Aminopropan-2-ol <=> Adenosyl cobinamide + H2O (R05226, EC 3.5.1.90). Catalysed by adenosylcobinamide hydrolase: PG2T_14225.
  Cob(I)alamin => Cobamide coenzyme. ATP + Cob(I)alamin <=> Triphosphate + Cobamide coenzyme (R01492, EC 2.5.1.17). Catalysed by cob(I)alamin adenosyltransferase: PG2T_11850; cob(I)alamin adenosyltransferase: PG2T_14250.
  Cobinamide => Adenosyl cobinamide. ATP + Cobinamide <=> Triphosphate + Adenosyl cobinamide (R07268, EC 2.5.1.17). Catalysed by cob(I)alamin adenosyltransferase: PG2T_11850; cob(I)alamin adenosyltransferase: PG2T_14250.

This pathway is Porphyrin metabolism - Immundisolibacter cernigliae.
KEGG pathway gbi00860
Class: Metabolism > Metabolism of cofactors and vitamins

Modules complete in this genome:
  Heme biosynthesis, plants and bacteria, glutamate => heme (M00121)
  Cobalamin biosynthesis, cobyrinate a,c-diamide => cobalamin (M00122)
  Siroheme biosynthesis, glutamyl-tRNA => siroheme (M00846)
